Multi-process regulation > G-protein-dependent signalling > heterotrimeric G-protein complex > component beta
Chenopodium quinoa, MapMan bin assignment (PLAZA 5.0)

Identifier: 27.9.2.3
Parent bin: Multi-process regulation > G-protein-dependent signalling > heterotrimeric G-protein complex

Genes assigned to this bin (2):
- LOC110698472 (guanine nucleotide-binding protein subunit beta-2-like)
- LOC110705075 (guanine nucleotide-binding protein subunit beta-2)
